Aromatic Compounds Degradation, B Ketoadipate pathway in Saccharothrix syringae NRRL B 16468
Subsystem of EMBL GEMs Saccharothrix syringae NRRL B 16468, a genome-scale metabolic model of Saccharothrix syringae NRRL B 16468. It holds 14 reactions and 16 genes.
The model file names no subsystems; reactions are grouped by the subsystem or pathway that their identifiers have in BiGG, VMH, KEGG or MetaCyc, so a group may be only a fragment of its pathway.

reaction | equation | compartment | EC | gene rule | PMID
4 hydroxybenzoate NADPHoxygen oxidoreductase  3 hydroxylating | 4-Hydroxybenzoate + H+ + Nicotinamide adenine dinucleotide phosphate - reduced + O2 → H2O + Nicotinamide adenine dinucleotide phosphate + 3,4-Dihydroxybenzoate | cytosol | 1.14.13.33 | WP_033431816.1 | -
Protocatechuate 3 4 dioxygenase | O2 + 3,4-Dihydroxybenzoate → 2 H+ + Cis,cis-Butadiene-1,2,4-tricarboxylate | cytosol | 1.13.11.3 | WP_033431749.1 and WP_033431750.1 | -
MUCCY kt | H+ + Cis,cis-Butadiene-1,2,4-tricarboxylate → 4-Carboxymuconolactone | cytosol | 5.5.1.2 | WP_033434431.1 | -
4CMLCL kt | H+ + 4-Carboxymuconolactone → CO2 + 5-Oxo-4,5-dihydrofuran-2-acetate | cytosol | 4.1.1.44 | WP_051766087.1 | -
Mucolactone isomerase | Mucolactone ⇌ 5-Oxo-4,5-dihydrofuran-2-acetate | cytosol | 5.3.3.4 | WP_051767009.1 | -
3-oxoadipate enol-lactone hydrolase | H2O + 5-Oxo-4,5-dihydrofuran-2-acetate → H+ + 3-Oxoadipate | cytosol | 3.1.1.24 | WP_033434395.1 or WP_084716516.1 | -
3-oxoadipate CoA-transferase | Succinyl-CoA + 3-Oxoadipate → 3-Oxoadipyl-CoA + Succinate | cytosol | 2.8.3.6 | - | -
Benzoate 1,2-dioxygenase | H+ + Nicotinamide adenine dinucleotide - reduced + O2 + Benzoate → Nicotinamide adenine dinucleotide + Cis-1,2-Dihydroxycyclohexa-3,5-diene-1-carboxylate | cytosol | 1.14.12.10 | - | -
1,2-dihydrodihydroxybenzoate dehydrogenase | Nicotinamide adenine dinucleotide + Cis-1,2-Dihydroxycyclohexa-3,5-diene-1-carboxylate → CO2 + Nicotinamide adenine dinucleotide - reduced + Catechol | cytosol | 1.3.1.25 | WP_033432044.1 or WP_033433835.1 | -
Catechol 1,2-dioxygenase; | O2 + Catechol → 2 H+ + Cis,cis-Muconate | cytosol | 1.13.11.1 | WP_033430599.1 | -
Muconate cycloisomerase | H+ + Cis,cis-Muconate ⇌ Mucolactone | cytosol | 5.5.1.1 | WP_033427210.1 | -
Dehydroshikimate dehydratase | 3-Dehydroshikimate → H2O + 3,4-Dihydroxybenzoate | cytosol | 4.2.1.118 | WP_033430180.1 | -
VanillinNAD oxidoreductase | H2O + Nicotinamide adenine dinucleotide + Vanillin → 2 H+ + Nicotinamide adenine dinucleotide - reduced + Vanillate | cytosol | 1.2.1.67 | WP_033432971.1 | -
Vanillateoxygen oxidoreductase  demethylating | H+ + Nicotinamide adenine dinucleotide - reduced + O2 + Vanillate → Formaldehyde + H2O + Nicotinamide adenine dinucleotide + 3,4-Dihydroxybenzoate | cytosol | 1.14.13.82 | WP_033429560.1 and WP_084716205.1 | -